A KEGG organism pathway
Organism: Microbacterium protaetiae (Prokaryotes > Bacteria > Actinomycetota > Microbacterium)
Genes are placed on KEGG's reference pathway by orthology. The organism may not use every step.

## Interactions and regulation (reference wiring, genes placed by orthology)
ptsP activates ET475_11655 [ptsH] by phosphorylation.
ET475_11655 [ptsH] activates ET475_11660 [celA] and ET475_11640 [cmtB]/ET475_11645 [mtlA] by phosphorylation.
ET475_11640 [cmtB]/ET475_11645 [mtlA] is linked to D-Mannitol 1-phosphate (relation type not given).
ET475_11660 [celA] is linked to N,N'-Diacetylchitobiose 6'-phosphate/6-Phospho-beta-D-glucosyl-(1,4)-D-glucose (relation type not given).
ET475_11655 [ptsH] activates ET475_05575 [fruA] by phosphorylation.
ET475_05580 [fruK] is linked to beta-D-Fructose 1,6-bisphosphate (relation type not given).
Mannitol is linked to ET475_11640 [cmtB]/ET475_11645 [mtlA] (relation type not given).
Cellobiose/Chitobiose is linked to ET475_11660 [celA] (relation type not given).

## Genes
ptsP (ET475_11650): phosphoenolpyruvate--protein phosphotransferase [K08483; EC 2.7.3.9]
ET475_11655: HPr family phosphocarrier protein [K02784]
ET475_11640: PTS mannitol transporter subunit IIA [K02798; EC 2.7.1.197]
ET475_11645: PTS mannitol transporter subunit IICB [K02800; EC 2.7.1.197]
ET475_11660: PTS sugar transporter [K02760; EC 2.7.1.196, 2.7.1.205]
ET475_05575: PTS lactose transporter subunit IIC [K02770; EC 2.7.1.202]
ET475_05580: 1-phosphofructokinase [K00882; EC 2.7.1.56]

The pathway described above: Phosphotransferase system (PTS) - Microbacterium protaetiae
KEGG pathway mprt02060
Class: Environmental Information Processing > Membrane transport

The phosphoenolpyruvate (PEP)-dependent phosphotransferase system (PTS) is a major mechanism used by bacteria for uptake of carbohydrates, particularly hexoses, hexitols, and disaccharides, where the source of energy is from PEP. The PTS consists of two general components, enzyme I (EI) and histidine phosphocarrier protein (HPr), and of membrane-bound sugar specific permeases (enzymes II). Each enzyme II (EII) complex consists of one or two hydrophobic integral membrane domains (domains C and D) and two hydrophilic domains (domains A and B). EII complexes may exist as distinct proteins or as a single multidomain protein. The PTS catalyzes the uptake of carbohydrates and their conversion into their respective phosphoesters during transport. There are four successive phosphoryl transfers in the PTS. Initial autophosphorylation of EI, using PEP as a substrate, is followed by transfer of the phosphoryl group from EI to HPr. EIIA catalyzes the self-phosphoryl transfer from HPr after which the phosphoryl group is transferred to histidine or cysteine residues of EIIB. The sugar is transported through the membrane-bound EIIC and is phosphorylated by the appropriate sugar-specific EIIB.
